A KEGG organism pathway
Organism: Streptomyces coeruleorubidus (Prokaryotes > Bacteria > Actinomycetota > Streptomyces)
Genes are placed on KEGG's reference pathway by orthology. The organism may not use every step.

Reactions
* Digalactosylceramide => Galactosylceramide. Digalactosylceramide + H2O <=> Galactosylceramide + D-Galactose (R04019, EC 3.2.1.22). Catalysed by alpha-galactosidase: CP976_00460, CP976_00700, CP976_00715, CP976_04765, CP976_16325, CP976_37165.
* Glucosylceramide => N-Acylsphingosine. Glucosylceramide + H2O <=> D-Glucose + N-Acylsphingosine (R01498, EC 3.2.1.45). Catalysed by glucosylceramidase: CP976_37790.
* Lactosylceramide => Glucosylceramide. Lactosylceramide + H2O <=> Glucosylceramide + D-Galactose (R03355, EC 3.2.1.23). Catalysed by beta-galactosidase: CP976_34225, CP976_35195, CP976_36555, CP976_39130.
* Gangliotriaosylceramide-II3 sulfate => Lactosylceramide sulfate. Gangliotriaosylceramide-II3 sulfate + H2O <=> Lactosylceramide sulfate + N-Acetyl-D-galactosamine (R12963, EC 3.2.1.52). Catalysed by hexosaminidase: CP976_16230, CP976_17190, CP976_26980.
* GM4 => Galactosylceramide. Galactosylceramide + N-Acetylneuraminate <=> GM4 + H2O (R04018, EC 3.2.1.18). Catalysed by sialidase-1: CP976_13000, CP976_36110.
* Globoside => alpha-D-Galactosyl-(1->4)-beta-D-galactosyl-(1->4)-beta-D-glucosyl-(1<->1)-ceramide. alpha-D-Galactosyl-(1->4)-beta-D-galactosyl-(1->4)-beta-D-glucosyl-(1<->1)-ceramide + N-Acetyl-D-galactosamine <=> Globoside + H2O (R04184, EC 3.2.1.52). Catalysed by hexosaminidase: CP976_16230, CP976_17190, CP976_26980.
* alpha-D-Galactosyl-(1->4)-beta-D-galactosyl-(1->4)-beta-D-glucosyl-(1<->1)-ceramide => Lactosylceramide. alpha-D-Galactosyl-(1->4)-beta-D-galactosyl-(1->4)-beta-D-glucosyl-(1<->1)-ceramide + H2O <=> D-Galactose + Lactosylceramide (R03618, EC 3.2.1.22). Catalysed by alpha-galactosidase: CP976_00460, CP976_00700, CP976_00715, CP976_04765, CP976_16325, CP976_37165.
* N-Acetyl-D-galactosaminyl-(N-acetylneuraminyl)-D-galactosyl-D-glucosylceramide => GM3. N-Acetyl-D-galactosaminyl-(N-acetylneuraminyl)-D-galactosyl-D-glucosylceramide + H2O <=> GM3 + N-Acetyl-D-galactosamine (R04586, EC 3.2.1.52). Catalysed by hexosaminidase: CP976_16230, CP976_17190, CP976_26980.
* GM3 => Lactosylceramide. Lactosylceramide + N-Acetylneuraminate <=> GM3 + H2O (R03491, EC 3.2.1.18). Catalysed by sialidase-1: CP976_13000, CP976_36110.
* GA2 => Lactosylceramide. GA2 + H2O <=> Lactosylceramide + N-Acetyl-D-galactosamine (R03492, EC 3.2.1.52). Catalysed by hexosaminidase: CP976_16230, CP976_17190, CP976_26980.
* D-Glucosylsphingosine => Sphingosine. D-Glucosylsphingosine + H2O <=> D-Glucose + Sphingosine (R13178, EC 3.2.1.45). Catalysed by glucosylceramidase: CP976_37790.

The pathway described above: Sphingolipid metabolism - Streptomyces coeruleorubidus
KEGG pathway scoe00600
Class: Metabolism > Lipid metabolism
